Fatty acid reduction for biolumincescence in Caloramator proteoclasticus DSM 10124

Class: Lipid metabolism. Proteins placed by automatic annotation (unreviewed entries).

Member: long-chain-fatty-acyl-CoA reductase (EC 1.2.1.50). Genes: SAMN02746091_01085 (A0A1M4W6X4)
  a long-chain fatty aldehyde + NADP(+) + CoA = a long-chain fatty acyl-CoA + NADPH + H(+) [RHEA:15437]
